Lanosterol biosynthesis in Platysternon megacephalum

Class: Terpene metabolism. Proteins placed by automatic annotation (unreviewed entries).

Sub-pathway: lanosterol from farnesyl diphosphate
Step 1 of 3: squalene synthase (EC 2.5.1.21). Genes: DR999_PMT18148 (A0A4D9DR00)
  2 (2E,6E)-farnesyl diphosphate + NADPH + H(+) = squalene + 2 diphosphate + NADP(+) [RHEA:32295]
  2 (2E,6E)-farnesyl diphosphate + NADH + H(+) = squalene + 2 diphosphate + NAD(+) [RHEA:32299]
  presqualene diphosphate + NADPH + H(+) = squalene + diphosphate + NADP(+) [RHEA:22232]
  2 (2E,6E)-farnesyl diphosphate = presqualene diphosphate + diphosphate [RHEA:22672]
  presqualene diphosphate + NADH + H(+) = squalene + diphosphate + NAD(+) [RHEA:22228]
